CTP biosynthesis via de novo pathway in Chryseobacterium soli

Class: Pyrimidine metabolism. Proteins placed by automatic annotation (unreviewed entries).

Sub-pathway: UDP from UMP (UMPK route)
Step 1 of 1: UMP kinase (EC 2.7.4.22). Genes: pyrH (IW15_19980, A0A086A1P9)
  UMP + ATP = UDP + ADP [RHEA:24400]

Sub-pathway: CTP from UDP
Step 2 of 2: CTP synthase (glutamine hydrolyzing) (EC 6.3.4.2). Genes: pyrG (IW15_21280, A0A086A0T2)
  UTP + L-glutamine + ATP + H2O = CTP + L-glutamate + ADP + phosphate + 2 H(+) [RHEA:26426]
  L-glutamine + H2O = L-glutamate + NH4(+) [RHEA:15889]
  UTP + NH4(+) + ATP = CTP + ADP + phosphate + 2 H(+) [RHEA:16597]
